One subsystem of EMBL GEMs Gemmata obscuriglobus UQM 2246, a genome-scale metabolic model of Gemmata obscuriglobus UQM 2246: 6 reactions and 4 genes.
The model file names no subsystems; reactions are grouped by the subsystem or pathway that their identifiers have in BiGG, VMH, KEGG or MetaCyc, so a group may be only a fragment of its pathway.

- L-Lysine + O2 -> CO2 + H+ + H2O + 5-Aminopentanamide in the cytosol. Lysine oxygenase (EC 1.13.12.2), no gene assigned.
- H2O + 5-Aminopentanamide -> 5-Aminopentanoate + Ammonia in the cytosol. APENTAMAH (EC 3.5.1.30), encoded by WP_010042984.1.
- 2-Oxoglutarate + 5-Aminopentanoate <-> L-Glutamate + 5-Oxopentanoate in the cytosol. 5-aminopentanoate:2-oxoglutarate aminotransferase (EC 2.6.1.48), encoded by WP_010039510.1.
- H2O + NAD+ + 5-Oxopentanoate -> 2 H+ + NADH + Glutarate in the cytosol. Glutarate-semialdehyde:NAD+ oxidoreductase (EC 1.2.1.20), encoded by WP_081472051.1.
- ATP + CoA + Glutarate -> ADP + Phosphate + Glutaryl-CoA in the cytosol. Glutaryl-CoA synthetase (EC 6.2.1.6), encoded by WP_010038003.1.
- FAD + H+ + Glutaryl-CoA -> Crotonoyl-CoA + CO2 + FADH2 in the cytosol. Glutaryl-CoA dehydrogenase (citosol) (EC 1.3.99.7), no gene assigned.

Genes: WP_010042984.1, WP_010039510.1, WP_010038003.1, WP_081472051.1

Subsystem: Lysine metabolism